LPS core biosynthesis in Neisseria sicca ATCC 29256

Class: Bacterial outer membrane biogenesis. Proteins placed by automatic annotation (unreviewed entries).

Member: lipid IVA 3-deoxy-D-manno-octulosonic acid transferase (EC 2.4.99.12). Genes: waaA (NEISICOT_02005, C6M654)
  lipid IVA (E. coli) + CMP-3-deoxy-beta-D-manno-octulosonate = alpha-Kdo-(2->6)-lipid IVA (E. coli) + CMP + H(+) [RHEA:28066]
